Organism: Secale cereale
Source: MapMan bin assignment (PLAZA 5.0)

Genes assigned to this bin (6):
GWHGASIY020613, GWHGASIY036188, GWHGASIY011452, GWHGASIY013542, GWHGASIY007235, GWHGASIY036176

MapMan bin: Secondary metabolism > phenolics > flavonoid biosynthesis > flavonol glycosides > flavonol-3-O-glycoside rhamnosyltransferase
Identifier: 9.2.2.7.3
Parent bin: Secondary metabolism > phenolics > flavonoid biosynthesis > flavonol glycosides
